2-deoxy-D-ribose 1-phosphate degradation in Staphylococcus lloydii

Class: Carbohydrate degradation. Proteins placed by automatic annotation (unreviewed entries).

Sub-pathway: D-glyceraldehyde 3-phosphate and acetaldehyde from 2-deoxy-alpha-D-ribose 1-phosphate
Step 2 of 2: deoxyribose-phosphate aldolase (EC 4.1.2.4). Genes: deoC (ISP08_03940, A0A7T1FAM3)
  2-deoxy-D-ribose 5-phosphate = D-glyceraldehyde 3-phosphate + acetaldehyde [RHEA:12821]
